Leuconostoc lactis WiKim40
==========================

Carbohydrate-active enzymes of this genome, by CAZy family (locus or protein name [GenBank protein]).
Taxonomy ID: 1246
Lineage: cellular organisms; Bacteria; Bacillati; Bacillota; Bacilli; Lactobacillales; Lactobacillaceae; Leuconostoc
Glycoside Hydrolases (GH) in 18 proteins; GlycosylTransferases (GT) in 20 proteins; Polysaccharide Lyases (PL) in 1 proteins; Carbohydrate Esterases (CE) in 1 proteins; Carbohydrate-Binding Modules (CBM) in 7 proteins

GH1 (1): BCR17_04275 [ANY11649.1]
GH2 (1): BCR17_06025 (LacZ) [ANY11951.1]
GH13 (3): BCR17_08460 [ANY12398.1]; BCR17_00845 [ANY11042.1]; BCR17_06380 [ANY12017.1]
GH25 (1): BCR17_05200 [ANY12456.1]
GH32 (2): BCR17_08545 [ANY12495.1]; BCR17_06965 [ANY12126.1]
GH36 (1): BCR17_06005 [ANY11947.1]
GH42 (1): BCR17_08345 [ANY12490.1]
GH43+CBM91 (1): BCR17_03670 [ANY11550.1]
GH65 (1): BCR17_00875 [ANY11047.1]
GH70 (1): BCR17_03560 [ANY11530.1]
GH73 (2): BCR17_01805 [ANY11218.1]; BCR17_02760 [ANY11394.1]
GT2 (6): BCR17_07855 [ANY12293.1]; BCR17_06880 [ANY12110.1]; BCR17_07885 [ANY12299.1]; BCR17_06200 [ANY11981.1]; BCR17_06220 [ANY11985.1]; BCR17_07880 [ANY12298.1]
GT4 (6): BCR17_04175 [ANY11630.1]; BCR17_02260 [ANY11302.1]; BCR17_04555 [ANY11702.1]; BCR17_06595 [ANY12059.1]; BCR17_06600 [ANY12060.1]; BCR17_02265 [ANY11303.1]
GT8 (1): BCR17_02875 [ANY12441.1]
GT28 (1): BCR17_01490 [ANY11158.1]
GT51 (2): BCR17_07410 [ANY12208.1]; BCR17_01175 [ANY11100.1]
GT111 (1): BCR17_06870 [ANY12108.1]
GT113 (1): BCR17_02430 [ANY11334.1]
GT119 (2): BCR17_01740 [ANY11205.1]; BCR17_03125 [ANY11452.1]
PL1 (1): BCR17_07810 [ANY12284.1]
CE9 (1): BCR17_05610 [ANY12460.1]
CBM34+GH13 (1): BCR17_00835 [ANY11041.1]
CBM50 (1): BCR17_01200 [ANY11105.1]
CBM50+CBM50 (2): BCR17_02960 [ANY11429.1]; BCR17_02950 [ANY11427.1]
CBM50+CBM50+CBM50+CBM50+CBM50+CBM50+GH73 (1): BCR17_00005 [ANY12412.1]
CBM50+GHnc (1): BCR17_04515 [ANY11695.1]